Gut microbiome atlas model msp_0185: Porphyrin and chlorophyll metabolism
Organism: unclassified Lachnospiraceae (metagenomic species pangenome msp_0185)
37 reactions.
The model file names no subsystems; reactions are grouped by the subsystem or pathway that their identifiers have in BiGG, VMH, KEGG or MetaCyc, so a group may be only a fragment of its pathway.

- 2 5-Aminolevulinate → 2 H2O + H+ + Porphobilinogen in the cytosol. 5-Aminolevulinate hydro-lyase(adding 5-aminolevulinate and (EC 4.2.1.24), no gene assigned.
- H2O + 4 Porphobilinogen → 4 NH3 + Hydroxymethylbilane in the cytosol. Porphobilinogen ammonia-lyase (polymerizing) (EC 2.5.1.61, 4.3.1.8), no gene assigned.
- Hydroxymethylbilane ⇌ H2O + UroporphyrinogenIII in the cytosol. Hydroxymethylbilane hydro-lyase(cyclizing) (EC 4.2.1.75), no gene assigned.
- 2 S-Adenosyl-L-methionine + UroporphyrinogenIII ⇌ 2 S-Adenosyl-homocysteine + 2 H+ + Precorrin 2 in the cytosol. S-Adenosyl-L-methionine:uroporphyrin-III C-methyltransferase (EC 2.1.1.107), no gene assigned.
- 2 S-Adenosyl-L-methionine + Precorrin 6B ⇌ CO2 + 2 S-Adenosyl-homocysteine + 2 H+ + Precorrin 8 in the cytosol. S-Adenosyl-L-methionine:1-precorrin-6Y C5,15-methyltransferase (EC 2.1.1.132), no gene assigned.
- S-Adenosyl-L-methionine + Precorrin 3B ⇌ S-Adenosyl-homocysteine + 2 H+ + Precorrin 4 in the cytosol. S-Adenosyl-L-methionine:precorrin-3B C17-methyltransferase (EC 2.1.1.131), no gene assigned.
- S-Adenosyl-L-methionine + Precorrin 4 ⇌ S-Adenosyl-homocysteine + H+ + Precorrin 5 in the cytosol. S-adenosyl-L-methionine:precorrin-4 C11 methyltransferase (EC 2.1.1.133), no gene assigned.
- S-Adenosyl-L-methionine + Cobalt-precorrin 3 ⇌ S-Adenosyl-homocysteine + H+ + Cobalt-precorrin 4 in the cytosol. precorrin-3B C17-methyltransferase (EC 2.1.1.131), no gene assigned.
- S-Adenosyl-L-methionine + Cobalt-precorrin 4 ⇌ S-Adenosyl-homocysteine + Cobalt-precorrin 5 in the cytosol. cobalt-precorrin-4 methyltransferase (EC 2.1.1.133), no gene assigned.
- S-Adenosyl-homocysteine + H+ + Cobalt-precorrin 6 → S-Adenosyl-L-methionine + Cobalt-precorrin 5B in the cytosol. rxn07587 (EC 2.1.1.195), no gene assigned.
- 2 S-Adenosyl-L-methionine + CoproporphyrinogenIII ⇌ 2 CO2 + 2 L-Methionine + ProtoporphyrinogenIX + 2 5'-Deoxyadenosine in the cytosol. coproporphyrinogen-III:S-adenosyl-L-methionine (EC 1.3.99.22), no gene assigned.
- H+ + Acetaldehyde + Cobalt-precorrin 5B → H2O + Cobalt-precorrin 5 in the cytosol. rxn07586 (EC 3.7.1.12), no gene assigned.
- 4 H+ + UroporphyrinogenIII ⇌ 4 CO2 + CoproporphyrinogenIII in the cytosol. Uroporphyrinogen-III carboxy-lyase (EC 4.1.1.37), no gene assigned.
- 5-Aminolevulinate ⇌ L-Glutamate1-semialdehyde in the cytosol. (S)-4-Amino-5-oxopentanoate 4,5-aminomutase (EC 5.4.3.8), no gene assigned.
- NADPH + H+ + L-Glutamyl-tRNA-Glu ⇌ NADP + L-Glutamate1-semialdehyde + tRNA-Glu in the cytosol. L-glutamate-semialdehyde: NADP+ (EC 1.2.1.70), no gene assigned.
- ATP + L-Glutamate + H+ + tRNA-Glu → PPi + AMP + L-Glutamyl-tRNA-Glu in the cytosol. L-Glutamate:tRNA(Glu) ligase (AMP-forming) (EC 6.1.1.17, 6.1.1.24), no gene assigned.
- 2 H+ + Siroheme → Sirohydrochlorin + Fe2+ in the cytosol. S-Adenosyl-L-methionine:uroporphyrin-III C-methyltransferase (EC 4.99.1.4), no gene assigned.
- NADH + H+ + Sirohydrochlorin → NAD + Precorrin 2 in the cytosol. S-Adenosyl-L-methionine:uroporphyrin-III C-methyltransferase (EC 1.3.1.76, 2.1.1.107), no gene assigned.
- Protoporphyrin + Fe2+ → Heme + 2 H+ in the cytosol. Protoporphyrin ferro-lyase (EC 4.99.1.1), no gene assigned.
- Nicotinate ribonucleotide + Dimethylbenzimidazole ⇌ H+ + Niacin + alpha-Ribazole 5'-phosphate in the cytosol. Nicotinate-nucleotide:dimethylbenzimidazole (EC 2.4.2.21), no gene assigned.
- 4 H+ + UroporphyrinogenI ⇌ 4 CO2 + CoproporphyrinogenI in the cytosol. Uroporphyrinogen I carboxy-lyase (EC 4.1.1.37), no gene assigned.
- NADP + Precorrin 6B ⇌ NADPH + H+ + Precorrin 6A in the cytosol. precorrin-6Y:NADP+ oxidoreductase (EC 1.3.1.54), no gene assigned.
- 4 H2O + 4 ATP + 4 L-Glutamine + Adenosyl cobyrinate diamide ⇌ 4 ADP + 4 Phosphate + 4 L-Glutamate + 4 H+ + Adenosylcobyric acid in the cytosol. adenosylcobyric acid synthase (glutamine-hydrolysing) (EC 6.3.5.10), no gene assigned.
- 2 H2O + 2 ATP + 2 L-Glutamine + Hydrogenobyrinate ⇌ 2 ADP + 2 Phosphate + 2 L-Glutamate + 2 H+ + Hydrogenobyrinate diamide in the cytosol. rxn06887 (EC 6.3.5.9), no gene assigned.
- 2 H2O + 2 ATP + 2 L-Glutamine + Cobyrinate ⇌ 2 ADP + 2 Phosphate + 2 L-Glutamate + 2 H+ + Cob(II)yrinate diamide in the cytosol. rxn06979 (EC 6.3.1.-), no gene assigned.
- ATP + (R)-1-Aminopropan-2-yl phosphate + Adenosylcobyric acid ⇌ ADP + Phosphate + 2 H+ + Adenosyl cobinamide phosphate in the cytosol. adenosylcobyric acid:(R)-1-aminopropan-2-yl phosphate ligase (EC 6.3.1.10), no gene assigned.
- ADP + H+ + Adenosyl cobinamide phosphate → ATP + Adenosyl cobinamide in the cytosol. Adenosyl cobinamide kinase (EC 2.7.1.156), no gene assigned.
- Triphosphate + Adenosyl cobinamide → ATP + Cobinamide in the cytosol. ATP:cobinamide Cobeta-adenosyltransferase (EC 2.5.1.17), no gene assigned.
- ADP + Phosphate + H+ + Adenosyl cobinamide → ATP + 1-Aminopropan-2-ol + Adenosylcobyric acid in the cytosol. adenosylcobyric acid:(R)-1-aminopropan-2-ol ligase (ADP-forming) (EC 6.3.1.10), no gene assigned.
- GTP + H+ + Adenosyl cobinamide phosphate ⇌ PPi + Adenosylcobinamide-GDP in the cytosol. Adenosyl cobinamide phosphate guanyltransferase (EC 2.7.7.62), no gene assigned.
- alpha-Ribazole + Adenosylcobinamide-GDP ⇌ GMP + Calomide in the cytosol. Adenosylcobalamin 5'-phosphate synthase (EC 2.7.8.26), no gene assigned.
- ATP + Cbl ⇌ Calomide + Triphosphate in the cytosol. cob(I)alamin adenosyltransferase (EC 2.5.1.17), no gene assigned.
- Triphosphate + Adenosyl cobyrinate diamide → ATP + Cob(I)yrinate diamide in the cytosol. ATP:cob(I)yrinic acid-a,c-diamide Cobeta-adenosyltransferase (EC 2.5.1.17), no gene assigned.
- GDP + H+ + Adenosyl cobinamide phosphate → GTP + Adenosyl cobinamide in the cytosol. rxn04413 (EC 2.7.1.156), no gene assigned.
- Cobalt-precorrin 2 → 2 H+ + Co2+ + Sirohydrochlorin in the cytosol. sirohydrochlorin cobalt-lyase (EC 4.99.1.3), no gene assigned.
- NADPH + H+ + Cobalt-precorrin 6 ⇌ NADP + Cobalt-precorrin 6B in the cytosol. precorrin-6A reductase (EC 1.3.1.54), no gene assigned.
- H+ + L-Threonine phosphate → CO2 + (R)-1-Aminopropan-2-yl phosphate in the cytosol. L-threonine-O-3-phosphate carboxy-lyase (EC 4.1.1.81), no gene assigned.